Organism: Hordeum vulgare
Source: MapMan bin assignment (PLAZA 5.0)

Genes assigned to this bin (1):
- Horvu_MOREX_4H01G041000

MapMan bin: Cell cycle organisation > mitosis and meiosis > sister chromatid separation > spindle assembly checkpoint machinery > mitotic checkpoint kinase (MPS1)
Identifier: 13.3.4.5.6
Parent bin: Cell cycle organisation > mitosis and meiosis > sister chromatid separation > spindle assembly checkpoint machinery
